Organism: Photobacterium halotolerans. Proteins placed by automatic annotation (unreviewed entries).

Sub-pathway: 7,8-dihydroneopterin triphosphate from GTP
Step 1 of 1: GTP cyclohydrolase I (EC 3.5.4.16). Genes: folE (KY46_13965, A0A0F5VAQ5)
  GTP + H2O = 7,8-dihydroneopterin 3'-triphosphate + formate + H(+) [RHEA:17473]

Pathway: 7,8-dihydroneopterin triphosphate biosynthesis (cofactor biosynthesis) in Photobacterium halotolerans.
